# Ptrh2
Organism: Rattus norvegicus (translated from human by orthology)
Evidence: text mining, prediction, high-throughput screens or automatic expansion of pathway diagrams; not curated as such by hand
Identifier: F6S1A7

Text-mined or predicted regulation:
Transcription factors without a cited paper, each regulates transcription of Ptrh2: A6HJD2, Maff [ENCODE-proximal]; Ets1 [JASPAR, PAZAR, DoRothEA confidence C]; Hinfp, Nr2c2, Srebf1 [ReMap, DoRothEA confidence D]; Hnf4a, Mitf, Spi1 [PAZAR, DoRothEA confidence D]; Tp53 [ARACNe-GTEx, PAZAR, DoRothEA confidence D]